Organism: Adineta steineri. Proteins placed by automatic annotation (unreviewed entries).

Member: alkylglycerone-phosphate synthase (EC 2.5.1.26). Genes: QVE165_LOCUS36524 (A0A814AAY1), QVE165_LOCUS36473 (A0A815KPK6)
  a long chain fatty alcohol + a 1-acylglycerone 3-phosphate = a 1-O-alkylglycerone 3-phosphate + a long-chain fatty acid + H(+) [RHEA:36171]

Pathway: ether lipid biosynthesis (glycerolipid metabolism) in Adineta steineri.
